Glyoxylate cycle in Ectothiorhodosinus mongolicus

Class: Carbohydrate metabolism. Proteins placed by automatic annotation (unreviewed entries).

Sub-pathway: (S)-malate from isocitrate
Step 2 of 2: malate synthase (EC 2.3.3.9). Genes: glcB (SAMN05216526_0449, A0A1R3VN54)
  glyoxylate + acetyl-CoA + H2O = (S)-malate + CoA + H(+) [RHEA:18181]
